# Thyroid hormone signaling pathway - Cebus imitator (Panamanian white-faced capuchin)
KEGG pathway cimi04919
Organism: Cebus imitator (Panamanian white-faced capuchin) (Eukaryotes > Animals > Mammals > Primates)
Genes are placed on KEGG's reference pathway by orthology. The organism may not use every step.
Class: Organismal Systems > Endocrine system

Interactions and regulation (reference wiring, genes placed by orthology)
- Triiodothyronine activates the complex of ITGB3 + ITGAV.
- The complex of ITGB3 + ITGAV indirectly activates PLCB1 group (PLCB1, PLCB4, PLCB2, PLCB3, PLCD1, PLCD4, PLCD3, PLCG1, PLCG2, PLCZ1, 108281689 [PLCE]) and HRAS group (HRAS, KRAS, NRAS, 108289201 [NRAS]).
- HRAS group activates RAF1.
- RAF1 activates MAP2K2/108282680 [MAP2K1] by phosphorylation.
- MAP2K2/108282680 [MAP2K1] activates MAPK1/MAPK3 by phosphorylation.
- MAPK1/MAPK3 activates STAT1, TP53, ESR1 and THRB by phosphorylation.
- MAPK1/MAPK3 activates ATP1A3 group (ATP1A3, ATP1A1, ATP1B4, ATP1B3, ATP1B2, ATP1B1, 108286038 [ATP1A], 108286109 [ATP1A], 108315772 [ATP1B], 108300580 [FXYD2]).
- PLCB1 group activates D-myo-Inositol 1,4,5-trisphosphate and Diacylglycerol.
- Diacylglycerol activates PRKCA/PRKCB/PRKCG.
- PRKCA/PRKCB/PRKCG indirectly activates MAPK1/MAPK3.
- PRKCA/PRKCB/PRKCG activates SLC9A1 by phosphorylation.
- 3',5'-Cyclic AMP activates PRKACA group (PRKACA, PRKACB, PRKACG, 108284294 [PKA], 108309036 [PKA]).
- PRKACA group activates MAP2K2/108282680 [MAP2K1].
- The complex of NCOR1 + SIN3A + HDAC1 group (HDAC1, HDAC2, HDAC3, 108298753 [HDAC3]) binds the complex of THRA/THRB + RXRA group (RXRA, RXRB, RXRG, 108304340 [RXRA]).
- Triiodothyronine binds THRA/THRB.
- Thyroxine activates the complex of ITGB3 + ITGAV.
- Calcium cation activates PRKCA/PRKCB/PRKCG.
- The complex of KAT2A/KAT2B + NCOA1/NCOA2/NCOA3 + CREBBP/EP300 binds the complex of THRA/THRB + RXRA group.
- The complex of MED4 group (MED4, MED12, MED12L, MED13L, MED13, MED14, MED16, MED17, MED24, MED27, MED30, 108297016 [MED27]) + MED1 + MED4 group binds the complex of THRA/THRB + RXRA group.
- Triiodothyronine activates the complex of ITGB3 + ITGAV.
- The complex of ITGB3 + ITGAV activates SRC.
- SRC activates PIK3CD group (PIK3CD, PIK3CA, PIK3CB, PIK3R2, PIK3R1, PIK3R3) by phosphorylation.
- PIK3CD group indirectly activates ATP1A3 group.
- PIK3CD group activates Phosphatidylinositol-3,4,5-trisphosphate.
- PIK3CD group activates THRA.
- PIK3CD group indirectly induces expression of RCAN2 and HIF1A.
- Phosphatidylinositol-3,4,5-trisphosphate activates AKT2/AKT1/AKT3.
- AKT2/AKT1/AKT3 activates MDM2, TBC1D4 and PFKFB2 by phosphorylation.
- AKT2/AKT1/AKT3 inhibits GSK3B, TSC2, BAD, FOXO1 and CASP9 by phosphorylation.
- TSC2 inhibits RHEB.
- RHEB activates MTOR.
- GSK3B inhibits CTNNB1 by phosphorylation.
- MDM2 inhibits TP53.
- HIF1A induces expression of SLC2A1 and PFKP/PFKM/PFKL.
- THRB induces expression of CCND1, GATA4, RCAN1, HIF1A, MYC, 108315236 [MYH6_7]/108315283 [MYH6_7], ATP2A1/ATP2A2/108291736 [ATP2A], PLN, WNT4 and CTNNB1.
- Triiodothyronine binds THRB and THRA.
- THRB activates PIK3CD group.
- PDPK1 activates AKT2/AKT1/AKT3.
- THRA induces expression of 108315236 [MYH6_7]/108315283 [MYH6_7], ATP2A1/ATP2A2/108291736 [ATP2A], PLN, WNT4, CTNNB1, NOTCH1 group (NOTCH1, NOTCH3, NOTCH4, 108299168 [NOTCH2]) and BMP4.
- Thyroxine binds THRA.
- THRA activates ACTG1 group (ACTG1, ACTB, 108290515 [ACTB_G1], 108314985 [ACTB_G1]).

Genes
- WNT4 (108296623): protein Wnt-4 [K00408]
- PFKP (108294504): ATP-dependent 6-phosphofructokinase, platelet type [K00850; EC 2.7.1.11]
- PFKM (108304804): ATP-dependent 6-phosphofructokinase, muscle type [K00850; EC 2.7.1.11]
- PFKL (108311258): ATP-dependent 6-phosphofructokinase, liver type isoform X1 [K00850; EC 2.7.1.11]
- PIK3CD (108286022): phosphatidylinositol 4,5-bisphosphate 3-kinase catalytic subunit delta isoform isoform X1 [K00922; EC 2.7.1.153]
- PIK3CA (108287732): phosphatidylinositol 4,5-bisphosphate 3-kinase catalytic subunit alpha isoform [K00922; EC 2.7.1.153]
- PIK3CB (108300786): phosphatidylinositol 4,5-bisphosphate 3-kinase catalytic subunit beta isoform isoform X1 [K00922; EC 2.7.1.153]
- PLCG1 (108291487): 1-phosphatidylinositol 4,5-bisphosphate phosphodiesterase gamma-1 [K01116; EC 3.1.4.11]
- 108300580: sodium/potassium-transporting ATPase subunit gamma isoform X1 [K01538]
- ATP1A3 (108285730): sodium/potassium-transporting ATPase subunit alpha-3 isoform X1 [K01539; EC 7.2.2.13]
- 108286038: sodium/potassium-transporting ATPase subunit alpha-4 [K01539; EC 7.2.2.13]
- 108286109: sodium/potassium-transporting ATPase subunit alpha-2 [K01539; EC 7.2.2.13]
- ATP1A1 (108301141): sodium/potassium-transporting ATPase subunit alpha-1 [K01539; EC 7.2.2.13]
- ATP1B4 (108294452): protein ATP1B4 isoform X1 [K01540]
- ATP1B3 (108300822): sodium/potassium-transporting ATPase subunit beta-3 [K01540]
- ATP1B2 (108306561): sodium/potassium-transporting ATPase subunit beta-2 isoform X2 [K01540]
- ATP1B1 (108308335): sodium/potassium-transporting ATPase subunit beta-1 [K01540]
- 108315772: sodium/potassium-transporting ATPase subunit beta [K01540]
- DIO1 (108286533): type I iodothyronine deiodinase isoform X1 [K01562; EC 1.21.99.4]
- CTNNB1 (108312809): catenin beta-1 isoform X1 [K02105]
- BAD (108310302): bcl2-associated agonist of cell death isoform X1 [K02158]
- NOTCH1 (108287313): neurogenic locus notch homolog protein 1 [K02599]
- PIK3R2 (108284538): phosphatidylinositol 3-kinase regulatory subunit beta [K02649]
- PIK3R1 (108295514): phosphatidylinositol 3-kinase regulatory subunit alpha isoform X1 [K02649]
- PIK3R3 (108312772): phosphatidylinositol 3-kinase regulatory subunit gamma isoform X1 [K02649]
- PRKCA (108281637): protein kinase C alpha type [K02677; EC 2.7.11.13]
- HRAS (108288791): GTPase HRas isoform X1 [K02833]
- GSK3B (108292532): glycogen synthase kinase-3 beta isoform X1 [K03083; EC 2.7.11.26]
- PRKACA (108281936): cAMP-dependent protein kinase catalytic subunit alpha isoform X1 [K04345; EC 2.7.11.11]
- PRKACB (108283458): cAMP-dependent protein kinase catalytic subunit beta isoform X1 [K04345; EC 2.7.11.11]
- 108284294: LOW QUALITY PROTEIN: cAMP-dependent protein kinase catalytic subunit gamma-like [K04345; EC 2.7.11.11]
- 108309036: LOW QUALITY PROTEIN: cAMP-dependent protein kinase catalytic subunit gamma-like [K04345; EC 2.7.11.11]
- PRKACG (108314512): LOW QUALITY PROTEIN: cAMP-dependent protein kinase catalytic subunit gamma [K04345; EC 2.7.11.11]
- RAF1 (108284634): RAF proto-oncogene serine/threonine-protein kinase isoform X1 [K04366; EC 2.7.11.1]
- 108282680: dual specificity mitogen-activated protein kinase kinase 1-like [K04368; EC 2.7.12.2]
- MAP2K2 (108288453): dual specificity mitogen-activated protein kinase kinase 2 [K04369; EC 2.7.12.2]
- MAPK1 (108296197): mitogen-activated protein kinase 1 [K04371; EC 2.7.11.24]
- MAPK3 (108296669): mitogen-activated protein kinase 3 [K04371; EC 2.7.11.24]
- MYC (108283896): myc proto-oncogene protein [K04377]
- CASP9 (108286842): caspase-9 [K04399; EC 3.4.22.62]
- TP53 (108306559): cellular tumor antigen p53 isoform X1 [K04451]
- AKT2 (108285792): RAC-beta serine/threonine-protein kinase isoform X1 [K04456; EC 2.7.11.1]
- AKT1 (108287186): RAC-alpha serine/threonine-protein kinase [K04456; EC 2.7.11.1]
- AKT3 (108306856): RAC-gamma serine/threonine-protein kinase isoform X1 [K04456; EC 2.7.11.1]
- CREBBP (108286559): CREB-binding protein isoform X1 [K04498; EC 2.3.1.48]
- EP300 (108290506): histone acetyltransferase p300 isoform X1 [K04498; EC 2.3.1.48]
- CCND1 (108294139): G1/S-specific cyclin-D1 [K04503]
- NCOR1 (108281319): nuclear receptor corepressor 1 [K04650]
- BMP4 (108289624): bone morphogenetic protein 4 isoform X1 [K04662]
- THRA (108281511): thyroid hormone receptor alpha [K05547]
- 108290515: actin, muscle [K05692]
- ACTG1 (108301684): actin, cytoplasmic 2 [K05692]
- ACTB (108308136): actin, cytoplasmic 1 [K05692]
- 108314985: actin, cytoplasmic 1-like [K05692]
- SRC (108291826): proto-oncogene tyrosine-protein kinase Src isoform X1 [K05704; EC 2.7.10.2]
- SLC9A1 (108308813): sodium/hydrogen exchanger 1 [K05742]
- PLN (108312902): phospholamban [K05852]
- 108291736: sarcoplasmic/endoplasmic reticulum calcium ATPase 3 isoform X1 [K05853; EC 7.2.2.10]
- ATP2A1 (108302209): sarcoplasmic/endoplasmic reticulum calcium ATPase 1 [K05853; EC 7.2.2.10]
- ATP2A2 (108313503): sarcoplasmic/endoplasmic reticulum calcium ATPase 2 isoform X1 [K05853; EC 7.2.2.10]
- PLCD1 (108289115): 1-phosphatidylinositol 4,5-bisphosphate phosphodiesterase delta-1 isoform X1 [K05857; EC 3.1.4.11]
- PLCD4 (108309061): 1-phosphatidylinositol 4,5-bisphosphate phosphodiesterase delta-4 isoform X1 [K05857; EC 3.1.4.11]
- PLCD3 (108318329): 1-phosphatidylinositol 4,5-bisphosphate phosphodiesterase delta-3 [K05857; EC 3.1.4.11]
- PLCB1 (108300913): 1-phosphatidylinositol 4,5-bisphosphate phosphodiesterase beta-1 isoform X1 [K05858; EC 3.1.4.11]
- PLCB4 (108300966): 1-phosphatidylinositol 4,5-bisphosphate phosphodiesterase beta-4 isoform X2 [K05858; EC 3.1.4.11]
- PLCB2 (108306142): 1-phosphatidylinositol 4,5-bisphosphate phosphodiesterase beta-2 isoform X1 [K05858; EC 3.1.4.11]
- PLCB3 (108310295): 1-phosphatidylinositol 4,5-bisphosphate phosphodiesterase beta-3 isoform X1 [K05858; EC 3.1.4.11]
- PLCG2 (108313460): 1-phosphatidylinositol 4,5-bisphosphate phosphodiesterase gamma-2 isoform X1 [K05859; EC 3.1.4.11]
- 108281689: 1-phosphatidylinositol 4,5-bisphosphate phosphodiesterase epsilon-1 [K05860; EC 3.1.4.11]
- PLCZ1 (108304639): 1-phosphatidylinositol 4,5-bisphosphate phosphodiesterase zeta-1 isoform X1 [K05861; EC 3.1.4.11]
- KAT2A (108289834): histone acetyltransferase KAT2A [K06062; EC 2.3.1.48]
- KAT2B (108299937): histone acetyltransferase KAT2B isoform X1 [K06062; EC 2.3.1.48]
- HDAC1 (108303947): histone deacetylase 1 [K06067; EC 3.5.1.98]
- HDAC2 (108306044): histone deacetylase 2 [K06067; EC 3.5.1.98]
- PDPK1 (108291018): 3-phosphoinositide-dependent protein kinase 1 isoform X1 [K06276; EC 2.7.11.1]
- ITGAV (108315634): integrin alpha-V [K06487]
- ITGB3 (108318297): integrin beta-3 [K06493]
- MDM2 (108300229): E3 ubiquitin-protein ligase Mdm2 isoform X1 [K06643; EC 2.3.2.27]
- FOXO1 (108313887): forkhead box protein O1 [K07201]
- MTOR (108285700): serine/threonine-protein kinase mTOR [K07203; EC 2.7.11.1]
- TSC2 (108290925): tuberin isoform X1 [K07207]
- RHEB (108297459): GTP-binding protein Rheb [K07208]
- SLC2A1 (108313370): solute carrier family 2, facilitated glucose transporter member 1 [K07299]
- DIO3 (108304053): thyroxine 5-deiodinase [K07754; EC 1.21.99.3]
- KRAS (108300272): GTPase KRas isoform X2 [K07827]
- 108289201: GTPase NRas-like [K07828]
- NRAS (108301162): GTPase NRas isoform X2 [K07828]
- SLC16A10 (108281759): MFS transporter, MCT family, solute carrier family 16 (monocarboxylic acid transporters), member 10 [K08187]
- SLC16A2 (108296408): MFS transporter, MCT family, solute carrier family 16 (monocarboxylic acid transporters), member 2 [K08231]
- HIF1A (108308213): hypoxia-inducible factor 1-alpha isoform X1 [K08268]
- THRB (108287685): thyroid hormone receptor beta [K08362]
- RXRA (108292290): retinoic acid receptor RXR-alpha isoform X1 [K08524]
- 108304340: retinoid X receptor alpha [K08524]
- RXRB (108300058): retinoic acid receptor RXR-beta isoform X1 [K08525]
- RXRG (108308292): retinoic acid receptor RXR-gamma [K08526]
- ESR1 (108310528): estrogen receptor alpha [K08550]
- SLCO1C1 (108304668): solute carrier organic anion transporter family, member 1C [K08747]
- NCOA1 (108303105): nuclear receptor coactivator 1 isoform X1 [K09101; EC 2.3.1.48]
- GATA4 (108312516): GATA-binding protein 4 [K09183]
- STAT1 (108284049): signal transducer and activator of transcription 1-alpha/beta [K11220]
- NCOA2 (108315356): nuclear receptor coactivator 2 isoform X1 [K11255]
- NCOA3 (108313072): nuclear receptor coactivator 3 isoform X1 [K11256; EC 2.3.1.48]
- 108298753: LOW QUALITY PROTEIN: histone deacetylase 3-like [K11404; EC 3.5.1.98]
- HDAC3 (108307076): histone deacetylase 3 [K11404; EC 3.5.1.98]
- SIN3A (108317469): paired amphipathic helix protein Sin3a [K11644]
- MED17 (108282456): mediator of RNA polymerase II transcription subunit 17 [K15133]
- MED30 (108305912): mediator of RNA polymerase II transcription subunit 30 [K15143]
- MED1 (108281612): mediator of RNA polymerase II transcription subunit 1 [K15144]
- MED4 (108309547): mediator of RNA polymerase II transcription subunit 4 [K15146]
- MED14 (108294960): mediator of RNA polymerase II transcription subunit 14 [K15156]
- MED16 (108293189): mediator of RNA polymerase II transcription subunit 16 [K15159]
- MED12 (108294786): mediator of RNA polymerase II transcription subunit 12 [K15162]
- MED12L (108300180): mediator of RNA polymerase II transcription subunit 12 [K15162]
- MED13L (108305023): mediator of RNA polymerase II transcription subunit 13 [K15164]
- MED13 (108312035): mediator of RNA polymerase II transcription subunit 13 [K15164]
- MED24 (108281509): mediator of RNA polymerase II transcription subunit 24 [K15167]
- MED27 (108282972): mediator of RNA polymerase II transcription subunit 27 [K15170]
- 108297016: mediator of RNA polymerase II transcription subunit 27 [K15170]
- 108315236: myosin-7-like [K17751]
- 108315283: myosin-6 [K17751]
- RCAN1 (108302542): calcipressin-1 [K17901]
- TBC1D4 (108300742): TBC1 domain family member 4 [K17902]
- RCAN2 (108286976): calcipressin-2 [K17903]
- DIO2 (108287488): type II iodothyronine deiodinase isoform X1 [K17904; EC 1.21.99.4]
- PFKFB2 (108302094): 6-phosphofructo-2-kinase/fructose-2, 6-bisphosphatase 2 isoform X2 [K19029; EC 2.7.1.105, 3.1.3.46]
- PRKCB (108308532): protein kinase C beta type isoform X1 [K19662; EC 2.7.11.13]
- PRKCG (108282129): protein kinase C gamma type [K19663; EC 2.7.11.13]
- 108299168: neurogenic locus notch homolog protein 2-like [K20994]
- NOTCH3 (108296607): neurogenic locus notch homolog protein 3 isoform X1 [K20995]
- NOTCH4 (108300104): neurogenic locus notch homolog protein 4 isoform X1 [K20996]
